MapMan bin: RNA biosynthesis > RNA polymerase II-dependent transcription > transcription co-activation > MEDIATOR complex > head module > component MED20
Species: Citrus clementina
Database: MapMan bin assignment (PLAZA 5.0)
Identifier: 15.3.4.4.1.7
Parent bin: RNA biosynthesis > RNA polymerase II-dependent transcription > transcription co-activation > MEDIATOR complex > head module

Genes assigned to this bin (1):
- LOC18039502 (mediator of RNA polymerase II transcription subunit 20a)
